FMN biosynthesis in Algoriphagus aquimarinus

Class: Cofactor biosynthesis. Proteins placed by automatic annotation (unreviewed entries).

Sub-pathway: FMN from riboflavin (ATP route)
Step 1 of 1: riboflavin kinase (EC 2.7.1.26); FAD synthase (EC 2.7.7.2). Genes: SAMN04489723_104287 (A0A1I0YER8)
  riboflavin + ATP = FMN + ADP + H(+) [RHEA:14357]
  FMN + ATP + H(+) = FAD + diphosphate [RHEA:17237]
